A KEGG organism pathway
Organism: Echinococcus granulosus (hydatid tapeworm) (Eukaryotes > Animals > other Protostomes > Flatworms)
Genes are placed on KEGG's reference pathway by orthology. The organism may not use every step.
Only part of this genome's gene assignments is listed here.

[Genes]
EGR_01330: Alpha-(1,6)-fucosyltransferase [K00717; EC 2.4.1.68]
EGR_10461: Alpha-(1,6)-fucosyltransferase [K00717; EC 2.4.1.68]

This pathway is Glycosaminoglycan biosynthesis - keratan sulfate - Echinococcus granulosus (hydatid tapeworm).
KEGG pathway egl00533
Class: Metabolism > Glycan biosynthesis and metabolism
